# Flagellar assembly - Antarcticibacterium arcticum
KEGG pathway anp02040
Organism: Antarcticibacterium arcticum (Prokaryotes > Bacteria > Bacteroidota > Antarcticibacterium)
Genes are placed on KEGG's reference pathway by orthology. The organism may not use every step.
Class: Cellular Processes > Cell motility

Genes:
* FK178_03940: OmpA family protein [K02557]
* FK178_07285: OmpA family protein [K02557]
* FK178_11560: OmpA family protein [K02557]
* FK178_00040: sigma-70 family RNA polymerase sigma factor [K03086]
* rpoN (FK178_13855): RNA polymerase factor sigma-54 [K03092]
